Organism: Streptomyces tubercidicus. Proteins placed by automatic annotation (unreviewed entries).

Sub-pathway: CDP-diacylglycerol from sn-glycerol 3-phosphate
Step 3 of 3: phosphatidate cytidylyltransferase (EC 2.7.7.41). Genes: Stube_16600 (A0A640UMG6)
  a 1,2-diacyl-sn-glycero-3-phosphate + CTP + H(+) = a CDP-1,2-diacyl-sn-glycerol + diphosphate [RHEA:16229]

Pathway: CDP-diacylglycerol biosynthesis (phospholipid metabolism) in Streptomyces tubercidicus.
